(R)-pantothenate biosynthesis in Vibrio anguillarum

Class: Cofactor biosynthesis. Proteins placed by automatic annotation (unreviewed entries).

Sub-pathway: (R)-pantoate from 3-methyl-2-oxobutanoate
Step 1 of 2: 3-methyl-2-oxobutanoate hydroxymethyltransferase (EC 2.1.2.11). Genes: panB (DYL72_10510, A0A191W1K3)
  (6R)-5,10-methylene-5,6,7,8-tetrahydrofolate + 3-methyl-2-oxobutanoate + H2O = 2-dehydropantoate + (6S)-5,6,7,8-tetrahydrofolate [RHEA:11824]
Step 2 of 2: 2-dehydropantoate 2-reductase (EC 1.1.1.169). Genes: DYL72_04215 (A0A289GEA0)
  (R)-pantoate + NADP(+) = 2-dehydropantoate + NADPH + H(+) [RHEA:16233]

Sub-pathway: (R)-pantothenate from (R)-pantoate and beta-alanine
Step 1 of 1: pantoate--beta-alanine ligase (AMP-forming) (EC 6.3.2.1). Genes: panC (DYL72_10505, A0A1Q1HK89)
  (R)-pantoate + beta-alanine + ATP = (R)-pantothenate + AMP + diphosphate + H(+) [RHEA:10912]
